1,6-anhydro-N-acetylmuramate degradation in Yersinia thracica

Class: Amino-sugar metabolism. Proteins placed by automatic annotation (unreviewed entries).

Member: anhydro-N-acetylmuramic acid kinase (EC 2.7.1.170). Genes: anmK (ERS008472_02980, A0A0T9Q9M0)
  1,6-anhydro-N-acetyl-beta-muramate + ATP + H2O = N-acetyl-D-muramate 6-phosphate + ADP + H(+) [RHEA:24952]
Member: N-acetylmuramic acid 6-phosphate etherase (EC 4.2.1.126). Genes: murQ_1 (ERS008472_00262, A0A0T9NDN3), murQ_2 (ERS008472_03309, A0A0T9QI86)
  N-acetyl-D-muramate 6-phosphate + H2O = N-acetyl-D-glucosamine 6-phosphate + (R)-lactate [RHEA:26410]
